Plant cellulose biosynthesis in Durio zibethinus

Class: Glycan metabolism. Proteins placed by automatic annotation (unreviewed entries).

Member: cellulose synthase (UDP-forming) (EC 2.4.1.12). Genes: LOC111274955 (A0A6P5WHZ4), LOC111277446 (A0A6P5WUW6), LOC111283977 (A0A6P5XKK7), LOC111284741 (A0A6P5XN97), LOC111286588 (A0A6P5XVZ1), LOC111293168 (A0A6P5YMZ3), LOC111293564 (A0A6P5YNZ5), LOC111298973 (A0A6P5Z9Q1), LOC111298977 (A0A6P5ZAK5), LOC111299213 (A0A6P5ZB05), LOC111299804 (A0A6P5ZER6), LOC111303374 (A0A6P5ZS14), LOC111304491 (A0A6P5ZWA4), LOC111312181 (A0A6P6AT51), LOC111313678 (A0A6P6AYW7), LOC111315722 (A0A6P6B895), LOC111316904 (A0A6P6BCP0)
  [(1->4)-beta-D-glucosyl](n) + UDP-alpha-D-glucose = [(1->4)-beta-D-glucosyl](n+1) + UDP + H(+) [RHEA:19929]
